MapMan bin: Photosynthesis > carbon dioxide-bicarbonate interconversion > alpha-type carbonic anhydrase
Species: Asparagus officinalis
Database: MapMan bin assignment (PLAZA 5.0)
Identifier: 1.5.1
Parent bin: Photosynthesis > carbon dioxide-bicarbonate interconversion

Genes assigned to this bin (4):
- evm.TU.AsparagusV1_02.815.V1.1
- evm.TU.AsparagusV1_06.1767.V1.1
- evm.TU.AsparagusV1_09.57.V1.1
- evm.TU.AsparagusV1_03.1930.V1.1
